MapMan bin: Protein biosynthesis > organelle machinery > plastidial ribosome > large ribosomal subunit proteome > component psRPL1
Species: Zostera marina
Database: MapMan bin assignment (PLAZA 5.0)
Identifier: 17.7.2.1.1
Parent bin: Protein biosynthesis > organelle machinery > plastidial ribosome > large ribosomal subunit proteome

Genes assigned to this bin (1):
- Zosma03g02690
